One subsystem of 9601 (GEMsforTrophicLevels), a genome-scale metabolic model of Pongo abelii: 25 reactions and 72 genes.

1. HMR_0787, EC 3.2.1.45
   glucosylceramide pool + H2O -> ceramide pool + glucose  (lysosome)
   Genes: ENSPPYG00000000751 or SAPCD1

2. HMR_0794, EC 3.1.6.2
   dehydroepiandrosterone sulfate + H2O -> dehydroepiandrosterone + H+ + sulfate  (cytosol)
   Genes: STS

3. HMR_0797, EC 3.1.4.12
   H2O + SM pool -> ceramide pool + H+ + phosphocholine  (lysosome)
   Genes: SMPD1 or SMPD3 or ENPP7 or SMPD4 or SMPD2

4. Beta-N-Acetylhexosaminidase, EC 3.2.1.52
   globoside + H2O -> globotriaosylceramide + N-acetylgalactosamine  (lysosome)
   Genes: HEXA or HEXD or HEXB

5. HMR_0804, EC 3.2.1.52
   globotriaosylceramide + H2O -> galactose + LacCer pool  (lysosome)
   Genes: HEXA or HEXD or HEXB

6. HMR_0832, EC 3.2.1.23
   GM1 + H2O -> galactose + GM2  (lysosome)
   Genes: LCT and GLB1L and GLB1

7. HMR 0835
   GM2 + GM2A -> GM2A-GM2  (lysosome)
   Genes: GM2A

8. Beta-N-Acetylhexosaminidase, EC 3.2.1.52
   GM2A-GM2 + H2O -> GM2A + GM3 + N-acetylgalactosamine  (lysosome)
   Genes: HEXA or HEXD or HEXB

9. HMR_0826, EC 3.2.1.18
   GM3 + H2O -> LacCer pool + N-acetylneuraminate  (lysosome)
   Genes: ENSPPYG00000003683 or NEU4

10. HMR_0834, EC 3.2.1.18
   H2O + GM4 -> D-galactosyl-N-acylsphingosine + H+ + N-acetylneuraminate  (lysosome)
   Genes: ENSPPYG00000003683 or TICRR or NEU4

11. HMR_0792, EC 2.8.2.11
   D-galactosyl-N-acylsphingosine + PAPS -> H+ + PAP + sulfatide  (lysosome)
   Genes: GAL3ST1

12. HMR_0790, EC 3.1.6.8
   H2O + sulfatide -> D-galactosyl-N-acylsphingosine + H+ + sulfate  (lysosome)
   Genes: ARSA or ARSD or ARSL

13. Galactosylceramidase, EC 3.2.1.46
   D-galactosyl-N-acylsphingosine + H2O -> ceramide pool + glucose  (lysosome)
   Genes: GALC

14. HMR_0914, EC 3.2.1.46
   H2O + psychosine -> galactose + sphingosine  (lysosome)
   Genes: GALC
   Evidence: PMID 8281145

15. HMR_0915, EC 2.8.2.11
   PAPS + psychosine <-> H+ + PAP + psychosine sulfate  (cytosol)
   Genes: GAL3ST1
   Evidence: PMID 1330860

16. HMR_0919, EC 2.4.1.45
   ceramide pool + UDP-galactose -> D-galactosyl-N-acylsphingosine + H+ + UDP  (cytosol)
   Genes: UGT8
   Evidence: PMID 9125199, 423891

17. HMR_0924, EC 2.4.1.-
   D-galactosyl-N-acylsphingosine + UDP-galactose -> digalactosylceramide + H+ + UDP  (cytosol)
   Genes: B3GALNT2 or B3GALT2 or B4GALT3 or ENSPPYG00000000645 or POMGNT1 or B4GALT2 or PIGV or POFUT4 or B4GALNT4 or B3GNT6 or STT3A or B4GALNT3 or GLT8D2 or B3GNT4 or B3GLCT or UGGT2 or PIGB or MGAT5B or QTGAL or B4GALNT2 or B4GALT6 or B3GNT3 or B3GNT8 or B4GALT5 or LOC100462087 or B3GALT5 or B3GNT2 or UGGT1 or B3GALT1 or B3GNT7 or POGLUT1 or B4GALT4 or GLT8D1 or STT3B or A4GNT or ENSPPYG00000014334 or PIGZ or MGAT4D or GALNT7 or ENSPPYG00000016099 or FUT9 or GALNTL5 or ENSPPYG00000018500 or B4GALT1 or GBGT1 or GLT6D1 or FUT7 or OGT
   Evidence: PMID 7930586

18. HMR_0920, EC 2.4.1.45
   ceramide pool + UDP-galactose -> D-galactosyl-N-acylsphingosine + H+ + UDP  (Golgi apparatus)
   Genes: UGT8
   Evidence: PMID 9125199, 423891

19. HMR_0925, EC 2.4.1.-
   D-galactosyl-N-acylsphingosine + UDP-galactose -> digalactosylceramide + H+ + UDP  (Golgi apparatus)
   Genes: B3GALNT2 or B3GALT2 or B4GALT3 or ENSPPYG00000000645 or POMGNT1 or B4GALT2 or PIGV or POFUT4 or B4GALNT4 or B3GNT6 or STT3A or B4GALNT3 or GLT8D2 or B3GNT4 or B3GLCT or UGGT2 or PIGB or MGAT5B or QTGAL or B4GALNT2 or B4GALT6 or B3GNT3 or B3GNT8 or B4GALT5 or LOC100462087 or B3GALT5 or B3GNT2 or UGGT1 or B3GALT1 or B3GNT7 or POGLUT1 or B4GALT4 or GLT8D1 or STT3B or A4GNT or ENSPPYG00000014334 or PIGZ or MGAT4D or GALNT7 or ENSPPYG00000016099 or FUT9 or GALNTL5 or ENSPPYG00000018500 or B4GALT1 or GBGT1 or GLT6D1 or FUT7 or OGT
   Evidence: PMID 7930586

20. HMR_0921, EC 2.4.1.45
   ceramide pool + UDP-galactose -> D-galactosyl-N-acylsphingosine + H+ + UDP  (endoplasmic reticulum)
   Genes: UGT8
   Evidence: PMID 9125199, 423891

21. HMR_0926, EC 2.4.1.-
   glucosylceramide pool + UDP-galactose -> H+ + LacCer pool + UDP  (cytosol)
   Genes: B3GALNT2 or B3GALT2 or B4GALT3 or ENSPPYG00000000645 or POMGNT1 or B4GALT2 or PIGV or POFUT4 or B4GALNT4 or B3GNT6 or STT3A or B4GALNT3 or GLT8D2 or B3GNT4 or B3GLCT or UGGT2 or PIGB or MGAT5B or QTGAL or B4GALNT2 or B4GALT6 or B3GNT3 or B3GNT8 or B4GALT5 or LOC100462087 or B3GALT5 or B3GNT2 or UGGT1 or B3GALT1 or B3GNT7 or POGLUT1 or B4GALT4 or GLT8D1 or STT3B or A4GNT or ENSPPYG00000014334 or PIGZ or MGAT4D or GALNT7 or ENSPPYG00000016099 or FUT9 or GALNTL5 or ENSPPYG00000018500 or B4GALT1 or GBGT1 or GLT6D1 or FUT7 or OGT
   Evidence: PMID 11172001

22. N-Acylsphingosine Galactosyltransferase, EC 2.4.1.47
   UDP-galactose + ceramide pool -> H+ + UDP + D-galactosyl-N-acylsphingosine  (extracellular)
   Evidence: PMID 423891, 9125199

23. N-Acylsphingosine Galactosyltransferase, EC 2.4.1.47
   UDP-galactose + ceramide pool -> H+ + UDP + D-galactosyl-N-acylsphingosine  (nucleus)
   Evidence: PMID 423891, 9125199

24. Galactosylceramide Sulfotransferase, EC 2.8.2.11
   PAPS + psychosine -> H+ + PAP + psychosine sulfate  (Golgi apparatus)
   Genes: GAL3ST1
   Evidence: PMID 1330860

25. Galactosylceramide Sulfotransferase, EC 2.8.2.11
   PAPS + Galactosyl Glucosyl Ceramide -> PAP + lactosylceramide sulfate  (Golgi apparatus)
   Genes: GAL3ST1
   Evidence: PMID 1330860

Genes: ENSPPYG00000000751, SAPCD1, ARSA, ARSD, ARSL, GAL3ST1, GALC, STS, SMPD1, SMPD3, ENPP7, SMPD4, SMPD2, HEXA, HEXD, HEXB, ENSPPYG00000003683, NEU4, LCT, GLB1L, GLB1, TICRR, GM2A, UGT8, B3GALNT2, B3GALT2, B4GALT3, ENSPPYG00000000645, POMGNT1, B4GALT2, PIGV, POFUT4, B4GALNT4, B3GNT6, STT3A, B4GALNT3, GLT8D2, B3GNT4, B3GLCT, UGGT2, PIGB, MGAT5B, QTGAL, B4GALNT2, B4GALT6, B3GNT3, B3GNT8, B4GALT5, LOC100462087, B3GALT5, B3GNT2, UGGT1, B3GALT1, B3GNT7, POGLUT1, B4GALT4, GLT8D1, STT3B, A4GNT, ENSPPYG00000014334, PIGZ, MGAT4D, GALNT7, ENSPPYG00000016099, FUT9, GALNTL5, ENSPPYG00000018500, B4GALT1, GBGT1, GLT6D1, FUT7, OGT

Subsystem: Glycosphingolipid metabolism